Organism: Beta vulgaris subsp. vulgaris. Proteins placed by automatic annotation (unreviewed entries).

Sub-pathway: (S)-tetrahydrodipicolinate from L-aspartate
Step 1 of 4: aspartate kinase (EC 2.7.2.4); homoserine dehydrogenase (EC 1.1.1.3). Genes: BVRB_3g050790 (A0A0J8CS77)
  L-aspartate + ATP = 4-phospho-L-aspartate + ADP [RHEA:23776]
  L-homoserine + NADP(+) = L-aspartate 4-semialdehyde + NADPH + H(+) [RHEA:15761]

Pathway: L-lysine biosynthesis via DAP pathway (amino-acid biosynthesis) in Beta vulgaris subsp. vulgaris.
